Fatty acid biosynthesis in Rubrobacter radiotolerans

Class: Lipid metabolism. Proteins placed by automatic annotation (unreviewed entries).

Member: beta-ketoacyl-[acyl-carrier-protein] synthase III (EC 2.3.1.180). Genes: fabH (RradSPS_1384, A0A023X2I6)
  malonyl-[ACP] + acetyl-CoA + H(+) = 3-oxobutanoyl-[ACP] + CO2 + CoA [RHEA:12080]
Member: 3-oxoacyl-[acyl-carrier-protein] reductase (EC 1.1.1.100). Genes: RradSPS_1387 (A0A023X3U7)
  a (3R)-hydroxyacyl-[ACP] + NADP(+) = a 3-oxoacyl-[ACP] + NADPH + H(+) [RHEA:17397]
Member: beta-ketoacyl-[acyl-carrier-protein] synthase I (EC 2.3.1.41); beta-ketoacyl-[acyl-carrier-protein] synthase II (EC 2.3.1.179). Genes: RradSPS_1389 (A0A023X2I8)
  a fatty acyl-[ACP] + malonyl-[ACP] + H(+) = a 3-oxoacyl-[ACP] + holo-[ACP] + CO2 [RHEA:22836]
  (9Z)-hexadecenoyl-[ACP] + malonyl-[ACP] + H(+) = 3-oxo-(11Z)-octadecenoyl-[ACP] + holo-[ACP] + CO2 [RHEA:55040]
Other members. Genes: RradSPS_0037 (A0A023WZX5), RradSPS_0922 (A0A023X2H9), acpP (RradSPS_1388, A0A023X3B4)
